Organism: Blastomonas natatoria. Proteins placed by automatic annotation (unreviewed entries).

Sub-pathway: iminoaspartate from L-aspartate (oxidase route)
Step 1 of 1: L-aspartate oxidase (EC 1.4.3.16). Genes: C7451_11153 (A0A2V3UUE4)
  L-aspartate + O2 = iminosuccinate + H2O2 [RHEA:25876]

Sub-pathway: quinolinate from L-kynurenine
Step 2 of 3: kynureninase (EC 3.7.1.3). Genes: kynU (C7451_102167, A0A2V3V9K8)
  3-hydroxy-L-kynurenine + H2O = 3-hydroxyanthranilate + L-alanine + H(+) [RHEA:25143]
  L-kynurenine + H2O = anthranilate + L-alanine + H(+) [RHEA:16813]

Sub-pathway: quinolinate from iminoaspartate
Step 1 of 1: quinolinate synthase (EC 2.5.1.72). Genes: nadA (C7451_11070, A0A2V3UVC5)
  iminosuccinate + dihydroxyacetone phosphate = quinolinate + phosphate + 2 H2O + H(+) [RHEA:25888]

Sub-pathway: nicotinate D-ribonucleotide from quinolinate
Step 1 of 1: nicotinate-nucleotide diphosphorylase (carboxylating) (EC 2.4.2.19). Genes: C7451_108201 (A0A2V3VCV0)
  nicotinate beta-D-ribonucleotide + CO2 + diphosphate = quinolinate + 5-phospho-alpha-D-ribose 1-diphosphate + 2 H(+) [RHEA:12733]

Sub-pathway: deamido-NAD(+) from nicotinate D-ribonucleotide
Step 1 of 1: nicotinate-nucleotide adenylyltransferase (EC 2.7.7.18). Genes: nadD (C7451_104140, A0A2V3VBW2)
  nicotinate beta-D-ribonucleotide + ATP + H(+) = deamido-NAD(+) + diphosphate [RHEA:22860]

Sub-pathway: NAD(+) from deamido-NAD(+) (L-Gln route)
Step 1 of 1: NAD(+) synthase (glutamine-hydrolyzing) (EC 6.3.5.1). Genes: nadE (C7451_105253, A0A2V3V6X4)
  deamido-NAD(+) + L-glutamine + ATP + H2O = L-glutamate + AMP + diphosphate + NAD(+) + H(+) [RHEA:24384]

Pathway: NAD(+) biosynthesis (cofactor biosynthesis) in Blastomonas natatoria.
